Methylglyoxal degradation in Gymnopus androsaceus JB14

Class: Secondary metabolite metabolism. Proteins placed by automatic annotation (unreviewed entries).

Sub-pathway: (R)-lactate from methylglyoxal
Step 2 of 2: hydroxyacylglutathione hydrolase (EC 3.1.2.6). Genes: BT96DRAFT_971780 (A0A6A4ICG3)
  an S-(2-hydroxyacyl)glutathione + H2O = a 2-hydroxy carboxylate + glutathione + H(+) [RHEA:21864]

Not placed at a step:
Other members. Genes: BT96DRAFT_928482 (A0A6A4GK44), BT96DRAFT_965396 (A0A6A4HRE6)
